Pathway: Nicotinate and nicotinamide metabolism - Phaethon lepturus (White-tailed tropicbird)
KEGG pathway plet00760
Organism: Phaethon lepturus (White-tailed tropicbird) (Eukaryotes > Animals > Birds > other Neoaves)
Genes are placed on KEGG's reference pathway by orthology. The organism may not use every step.
Class: Metabolism > Metabolism of cofactors and vitamins

## Reactions
  Nicotinate D-ribonucleotide <=> Deamino-NAD+. ATP + Nicotinate D-ribonucleotide <=> Diphosphate + Deamino-NAD+ (R03005, EC 2.7.7.1, 2.7.7.18). Catalysed by nicotinamide mononucleotide adenylyltransferase: NMNAT3 (104620051), NMNAT2 (104626924), NMNAT1 (104614035), 104618298.
  Deamino-NAD+ => NAD+. ATP + Deamino-NAD+ + L-Glutamine + H2O <=> AMP + Diphosphate + NAD+ + L-Glutamate (R00257, EC 6.3.5.1). Catalysed by NAD+ synthase (glutamine-hydrolysing): NADSYN1 (104623041).
  Nicotinate D-ribonucleotide <=> Nicotinate. Nicotinate D-ribonucleotide + Diphosphate + ADP + Orthophosphate <=> Nicotinate + 5-Phospho-alpha-D-ribose 1-diphosphate + ATP + H2O + H+ (R01724, EC 6.3.4.21). Catalysed by nicotinate phosphoribosyltransferase: NAPRT (104616868).
  Nicotinate D-ribonucleotide => Nicotinate D-ribonucleoside. Nicotinate D-ribonucleotide + H2O <=> Nicotinate D-ribonucleoside + Orthophosphate (R03346, EC 3.1.3.5). Catalysed by 5'-nucleotidase: NT5C (104620399), NT5M (104624506), 104616985, 104620744, NT5C1A (104617930), 104628342, NT5C2 (104619404); 5'-nucleotidase: NT5E (104628552).
  Nicotinate D-ribonucleoside <=> Nicotinate. Nicotinate D-ribonucleoside + Orthophosphate <=> Nicotinate + alpha-D-Ribose 1-phosphate + H+ (R02295, EC 2.4.2.1). Catalysed by purine-nucleoside phosphorylase: PNP (104625148).
  Nicotinate D-ribonucleoside => Nicotinate D-ribonucleotide. Nicotinate D-ribonucleotide + ADP <=> Nicotinate D-ribonucleoside + ATP (R03347, EC 2.7.1.173). Catalysed by nicotinamide/nicotinate riboside kinase: NMRK2 (104617815), 104615193, NMRK1 (104615306).
  Deamino-NAD+ => Nicotinate D-ribonucleotide. Deamino-NAD+ + H2O <=> AMP + Nicotinate D-ribonucleotide (R03004, EC 3.6.1.22, 3.6.1.9). Catalysed by ectonucleotide pyrophosphatase/phosphodiesterase family member 1/3: 104614417, 104623575; NAD+ diphosphatase: NUDT12 (104613555), NUDT13 (104626109).
  NAD+ => Nicotinamide. NAD+ + H2O <=> Nicotinamide + ADP-ribose (R00102, EC 3.2.2.6). Catalysed by ADP-ribosyl cyclase 1: CD38 (104613827); ADP-ribosyl cyclase 2: BST1 (104619105); NAD(+) hydrolase SARM1: SARM1 (104619599).
  1-Methylnicotinamide => N1-Methyl-4-pyridone-5-carboxamide. 1-Methylnicotinamide + Oxygen + H2O <=> N1-Methyl-4-pyridone-5-carboxamide + Hydrogen peroxide + H+ (R04085, EC 1.2.3.1). Catalysed by aldehyde oxidase: AOX1 (104617618).
  1-Methylnicotinamide => N1-Methyl-2-pyridone-5-carboxamide. 1-Methylnicotinamide + Oxygen + H2O <=> N1-Methyl-2-pyridone-5-carboxamide + Hydrogen peroxide + H+ (R08408, EC 1.2.3.1). Catalysed by aldehyde oxidase: AOX1.
  NAD+ => Nicotinamide D-ribonucleotide. NAD+ + H2O <=> AMP + Nicotinamide D-ribonucleotide (R00103, EC 3.6.1.22, 3.6.1.9). Catalysed by ectonucleotide pyrophosphatase/phosphodiesterase family member 1/3: 104614417, 104623575; NAD+ diphosphatase: NUDT12, NUDT13.
  Nicotinamide D-ribonucleotide <=> NAD+. ATP + Nicotinamide D-ribonucleotide <=> Diphosphate + NAD+ (R00137, EC 2.7.7.1, 2.7.7.18). Catalysed by nicotinamide mononucleotide adenylyltransferase: NMNAT3, NMNAT2, NMNAT1, 104618298.
  NAD+ => NADP+. ATP + NAD+ <=> ADP + NADP+ (R00104, EC 2.7.1.23). Catalysed by NAD+ kinase: NADK (104620391), NADK2 (104624396).
  NADP+ => Nicotinamide. NADP+ + Nicotinate <=> Nicotinamide + Nicotinic acid adenine dinucleotide phosphate (R00119, EC 2.4.99.20). Catalysed by ADP-ribosyl cyclase 1: CD38; ADP-ribosyl cyclase 2: BST1.
  NAD+ => Nicotinamide. NAD+ + Histone N6-acetyl-L-lysine + H2O <=> Nicotinamide + Histone-L-lysine + O-Acetyl-ADP-ribose + H+ (R10633, EC 2.3.1.286). Catalysed by NAD-dependent protein deacetylase sirtuin 1: SIRT1 (104617559); NAD-dependent protein deacetylase sirtuin 3: SIRT3 (104617382); NAD-dependent protein deacetylase/lipoamidase sirtuin 4: SIRT4 (104618909); NAD-dependent protein deacetylase sirtuin 5: SIRT5 (104615491); NAD-dependent protein deacetylase sirtuin 6: SIRT6 (104614222); NAD-dependent protein deacetylase sirtuin 7: SIRT7 (104613923).
  NAD+ => Nicotinamide. NAD+ + Protein N6-acetyl-L-lysine + H2O <=> Nicotinamide + Protein lysine + O-Acetyl-ADP-ribose + H+ (R10634, EC 2.3.1.286). Catalysed by NAD-dependent protein deacetylase sirtuin 1: SIRT1; NAD-dependent protein deacetylase sirtuin 3: SIRT3; NAD-dependent protein deacetylase/lipoamidase sirtuin 4: SIRT4; NAD-dependent protein deacetylase sirtuin 5: SIRT5; NAD-dependent protein deacetylase sirtuin 6: SIRT6; NAD-dependent protein deacetylase sirtuin 7: SIRT7.
  Nicotinamide D-ribonucleotide <=> Nicotinamide. Nicotinamide D-ribonucleotide + Diphosphate <=> Nicotinamide + 5-Phospho-alpha-D-ribose 1-diphosphate (R01271, EC 2.4.2.12). Catalysed by nicotinamide phosphoribosyltransferase: NAMPT (104623618).
  Nicotinamide D-ribonucleotide => Nicotinamide-beta-riboside. Nicotinamide D-ribonucleotide + H2O <=> Nicotinamide-beta-riboside + Orthophosphate (R02323, EC 3.1.3.5). Catalysed by 5'-nucleotidase: NT5C, NT5M, 104616985, 104620744, NT5C1A, 104628342, NT5C2; 5'-nucleotidase: NT5E.
  Nicotinamide-beta-riboside <=> Nicotinamide. Nicotinamide-beta-riboside + Orthophosphate <=> Nicotinamide + alpha-D-Ribose 1-phosphate (R02294, EC 2.4.2.1). Catalysed by purine-nucleoside phosphorylase: PNP.
  Nicotinamide-beta-riboside => Nicotinamide D-ribonucleotide. ATP + Nicotinamide-beta-riboside <=> ADP + Nicotinamide D-ribonucleotide (R02324, EC 2.7.1.22). Catalysed by nicotinamide/nicotinate riboside kinase: NMRK2, 104615193, NMRK1.
